Fatty acid biosynthesis in Celeribacter neptunius

Class: Lipid metabolism. Proteins placed by automatic annotation (unreviewed entries).

Member: enoyl-[acyl-carrier-protein] reductase (NADH) (EC 1.3.1.9). Genes: SAMN04487991_1214 (A0A1I3M1D2), SAMN04487991_3329 (A0A1I3VDW7)
  a 2,3-saturated acyl-[ACP] + NAD(+) = a (2E)-enoyl-[ACP] + NADH + H(+) [RHEA:10240]
Member: beta-ketoacyl-[acyl-carrier-protein] synthase III (EC 2.3.1.180). Genes: fabH (SAMN04487991_0644, A0A1I3KCP1)
  malonyl-[ACP] + acetyl-CoA + H(+) = 3-oxobutanoyl-[ACP] + CO2 + CoA [RHEA:12080]
Member: 3-hydroxyacyl-[acyl-carrier-protein] dehydratase (EC 4.2.1.59). Genes: SAMN04487991_3331 (A0A1I3VEQ2)
  a (3R)-hydroxyacyl-[ACP] = a (2E)-enoyl-[ACP] + H2O [RHEA:13097]
Member: 3-oxoacyl-[acyl-carrier-protein] reductase (EC 1.1.1.100). Genes: SAMN04487991_0525 (A0A1I3JZU8)
  a (3R)-hydroxyacyl-[ACP] + NADP(+) = a 3-oxoacyl-[ACP] + NADPH + H(+) [RHEA:17397]
Member: beta-ketoacyl-[acyl-carrier-protein] synthase I (EC 2.3.1.41); beta-ketoacyl-[acyl-carrier-protein] synthase II (EC 2.3.1.179). Genes: SAMN04487991_0528 (A0A1I3K0G7)
  a fatty acyl-[ACP] + malonyl-[ACP] + H(+) = a 3-oxoacyl-[ACP] + holo-[ACP] + CO2 [RHEA:22836]
  (9Z)-hexadecenoyl-[ACP] + malonyl-[ACP] + H(+) = 3-oxo-(11Z)-octadecenoyl-[ACP] + holo-[ACP] + CO2 [RHEA:55040]
Other members. Genes: acpP (SAMN04487991_0526, A0A1I3JZT5), SAMN04487991_1267 (A0A1I3N571), SAMN04487991_1498 (A0A1I3NWZ9)
